Cell cycle organisation > DNA replication > telomere replication > telomere integrity maintenance complex > component STN1
Acer truncatum, MapMan bin assignment (PLAZA 5.0)

Identifier: 13.2.5.2.1
Parent bin: Cell cycle organisation > DNA replication > telomere replication > telomere integrity maintenance complex

Genes assigned to this bin (1):
- Atru.chr5.1487
